Thiamine metabolism - Micromonospora sagamiensis
KEGG pathway msag00730
Organism: Micromonospora sagamiensis (Prokaryotes > Bacteria > Actinomycetota > Micromonospora)
The steps and any description are KEGG's general ones. This genome's genes are matched to them by orthology.
Class: Metabolism > Metabolism of cofactors and vitamins

[Thiamine biosynthesis, prokaryotes, AIR (+ DXP/glycine) => TMP/TPP (module M00895, partly present)]
1) Sulfur-carrier protein => Adenylyl-[sulfur-carrier protein]. Reaction R07459. No gene is listed for this step.
2) Adenylyl-[sulfur-carrier protein] => Thiocarboxy-[sulfur-carrier protein]. Reaction R07461. No gene is listed for this step.
3) New starting compound: Glycine => Iminoglycine. Glycine + Oxygen <=> Iminoglycine + Hydrogen peroxide (R07463, EC 1.4.3.19). Catalysed by glycine oxidase: thiO (GCM10017556_17380), GCM10017556_50410.
4) 1-Deoxy-D-xylulose 5-phosphate + Iminoglycine + Thiocarboxy-[sulfur-carrier protein] => 2-[(2R,5Z)-2-Carboxy-4-methylthiazol-5(2H)-ylidene]ethyl phosphate. 1-Deoxy-D-xylulose 5-phosphate + Iminoglycine + Thiocarboxy-[sulfur-carrier protein] <=> 2-[(2R,5Z)-2-Carboxy-4-methylthiazol-5(2H)-ylidene]ethyl phosphate + Sulfur-carrier protein + 2 H2O (R10247, EC 2.8.1.10). Catalysed by thiazole synthase: thiG (GCM10017556_17360).
5) 2-[(2R,5Z)-2-Carboxy-4-methylthiazol-5(2H)-ylidene]ethyl phosphate => 2-(2-Carboxy-4-methylthiazol-5-yl)ethyl phosphate. Reaction R09977. No gene is listed for this step.
6) New starting compound: Aminoimidazole ribotide => 4-Amino-2-methyl-5-(phosphooxymethyl)pyrimidine. Aminoimidazole ribotide + S-Adenosyl-L-methionine <=> 4-Amino-2-methyl-5-(phosphooxymethyl)pyrimidine + 5'-Deoxyadenosine + L-Methionine + Formate + CO (R03472, EC 4.1.99.17). Catalysed by phosphomethylpyrimidine synthase: thiC (GCM10017556_17330).
7) 4-Amino-2-methyl-5-(phosphooxymethyl)pyrimidine => 4-Amino-5-hydroxymethyl-2-methylpyrimidine diphosphate. ATP + 4-Amino-2-methyl-5-(phosphooxymethyl)pyrimidine <=> ADP + 4-Amino-5-hydroxymethyl-2-methylpyrimidine diphosphate (R04509, EC 2.7.4.7). Catalysed by hydroxymethylpyrimidine/phosphomethylpyrimidine kinase: GCM10017556_17340.
8) 4-Amino-5-hydroxymethyl-2-methylpyrimidine diphosphate + 2-(2-Carboxy-4-methylthiazol-5-yl)ethyl phosphate => Thiamin monophosphate. 4-Amino-5-hydroxymethyl-2-methylpyrimidine diphosphate + 2-(2-Carboxy-4-methylthiazol-5-yl)ethyl phosphate <=> Thiamin monophosphate + Diphosphate + CO2 (R10712, EC 2.5.1.3). Catalysed by thiamine-phosphate pyrophosphorylase: GCM10017556_17350, thiE (GCM10017556_17390).
9) Thiamin monophosphate => Thiamin diphosphate. ATP + Thiamin monophosphate <=> ADP + Thiamin diphosphate (R00617, EC 2.7.4.16). Catalysed by thiamine-monophosphate kinase: thiL (GCM10017556_39280).

[Thiamine salvage pathway, HMP/HET => TMP (module M00899, partly present)]
1) 5-(2-Hydroxyethyl)-4-methylthiazole => 4-Methyl-5-(2-phosphooxyethyl)thiazole. Reaction R04448. No gene is listed for this step.
2) New starting compound: 4-Amino-5-hydroxymethyl-2-methylpyrimidine => 4-Amino-2-methyl-5-(phosphooxymethyl)pyrimidine. ATP + 4-Amino-5-hydroxymethyl-2-methylpyrimidine <=> ADP + 4-Amino-2-methyl-5-(phosphooxymethyl)pyrimidine (R03471, EC 2.7.1.49). Catalysed by hydroxymethylpyrimidine/phosphomethylpyrimidine kinase: GCM10017556_17340.
3) 4-Amino-2-methyl-5-(phosphooxymethyl)pyrimidine => 4-Amino-5-hydroxymethyl-2-methylpyrimidine diphosphate. Reaction R04509 (GCM10017556_17340), as in step 7 of module M00895.
4) 4-Amino-5-hydroxymethyl-2-methylpyrimidine diphosphate + 4-Methyl-5-(2-phosphooxyethyl)thiazole => Thiamin monophosphate. 4-Amino-5-hydroxymethyl-2-methylpyrimidine diphosphate + 4-Methyl-5-(2-phosphooxyethyl)thiazole <=> Diphosphate + Thiamin monophosphate (R03223, EC 2.5.1.3). Catalysed by thiamine-phosphate pyrophosphorylase: GCM10017556_17350, thiE.

[Further reactions]
- Thiamin monophosphate => Thiamine. Thiamin monophosphate + H2O <=> Thiamine + Orthophosphate (R02135, EC 3.1.3.100). Catalysed by ribosome biogenesis GTPase / thiamine phosphate phosphatase: rsgA (GCM10017556_05670), rsgA (GCM10017556_15150), rsgA (GCM10017556_55180).
- Thiamin diphosphate => Thiamin monophosphate. Thiamin diphosphate + H2O <=> Thiamin monophosphate + Orthophosphate (R00615, EC 3.6.1.-). Catalysed by ribosome biogenesis GTPase / thiamine phosphate phosphatase: rsgA.
- Thiamin diphosphate => Thiamin triphosphate. Thiamin diphosphate + ADP <=> Thiamin triphosphate + AMP (R11319, EC 2.7.4.3). Catalysed by adenylate kinase: adk (GCM10017556_17530).
- D-Glyceraldehyde 3-phosphate + Pyruvate => 1-Deoxy-D-xylulose 5-phosphate. Pyruvate + D-Glyceraldehyde 3-phosphate <=> 1-Deoxy-D-xylulose 5-phosphate + CO2 (R05636, EC 2.2.1.7). Catalysed by 1-deoxy-D-xylulose-5-phosphate synthase: dxs (GCM10017556_41540).
- [Enzyme]-cysteine + L-Cysteine => [Enzyme]-S-sulfanylcysteine. [Enzyme]-cysteine + L-Cysteine <=> [Enzyme]-S-sulfanylcysteine + L-Alanine (R07460, EC 2.8.1.7). Catalysed by cysteine desulfurase: GCM10017556_07970, iscS (GCM10017556_38430).
